Glycolysis / Gluconeogenesis - Tetranychus urticae (two-spotted spider mite)
KEGG pathway tut00010
Organism: Tetranychus urticae (two-spotted spider mite) (Eukaryotes > Animals > other Arthropods > Chelicerates)
Derived from the reference map by orthology, which does not show that the pathway is active here.
Class: Metabolism > Carbohydrate metabolism

[Glycolysis (Embden-Meyerhof pathway), glucose => pyruvate (module M00001, complete in this genome)]
(1) alpha-D-Glucose => alpha-D-Glucose 6-phosphate. ATP + alpha-D-Glucose <=> ADP + alpha-D-Glucose 6-phosphate (R01786, EC 2.7.1.1). Catalysed by hexokinase: 107360746, 107367269. Alternatively: alpha-D-Glucose + ADP <=> alpha-D-Glucose 6-phosphate + AMP (R09085, EC 2.7.1.147). Catalysed by ADP-dependent glucokinase: 107361191.
(2) alpha-D-Glucose 6-phosphate <=> D-Fructose 6-phosphate (R13199, EC 5.3.1.9). Catalysed by glucose-6-phosphate isomerase: Pgi (107371175).
(3) D-Fructose 6-phosphate => D-Fructose 1,6-bisphosphate. ATP + D-Fructose 6-phosphate <=> ADP + D-Fructose 1,6-bisphosphate (R00756, EC 2.7.1.11). Catalysed by 6-phosphofructokinase 1: Pfk (107364510).
(4) D-Fructose 1,6-bisphosphate <=> Glycerone phosphate + D-Glyceraldehyde 3-phosphate (R01068, EC 4.1.2.13). Catalysed by fructose-bisphosphate aldolase, class I: 107361704, 107370623, 107370624.
(5) Glycerone phosphate <=> D-Glyceraldehyde 3-phosphate. D-Glyceraldehyde 3-phosphate <=> Glycerone phosphate (R01015, EC 5.3.1.1). Catalysed by triosephosphate isomerase (TIM): Tpi (107359828).
(6) D-Glyceraldehyde 3-phosphate <=> 3-Phospho-D-glyceroyl phosphate. D-Glyceraldehyde 3-phosphate + Orthophosphate + NAD+ <=> 3-Phospho-D-glyceroyl phosphate + NADH + H+ (R01061, EC 1.2.1.12). Catalysed by glyceraldehyde 3-phosphate dehydrogenase (phosphorylating): 107368123.
(7) 3-Phospho-D-glyceroyl phosphate <=> 3-Phospho-D-glycerate. ATP + 3-Phospho-D-glycerate <=> ADP + 3-Phospho-D-glyceroyl phosphate (R01512, EC 2.7.2.3). Catalysed by phosphoglycerate kinase: Pgk (107361923).
(8) 3-Phospho-D-glycerate <=> 2-Phospho-D-glycerate. 2-Phospho-D-glycerate <=> 3-Phospho-D-glycerate (R01518, EC 5.4.2.12). Catalysed by 2,3-bisphosphoglycerate-independent phosphoglycerate mutase: 107364420.
(9) 2-Phospho-D-glycerate <=> Phosphoenolpyruvate. 2-Phospho-D-glycerate <=> Phosphoenolpyruvate + H2O (R00658, EC 4.2.1.11). Catalysed by enolase 1/2/3: Eno (107360218).
(10) Phosphoenolpyruvate => Pyruvate. ATP + Pyruvate <=> ADP + Phosphoenolpyruvate (R00200, EC 2.7.1.40). Catalysed by pyruvate kinase: 107363200, 107364844.

[Gluconeogenesis, oxaloacetate => fructose-6P (module M00003, complete in this genome)]
(1) Oxaloacetate => Phosphoenolpyruvate. GTP + Oxaloacetate <=> GDP + Phosphoenolpyruvate + CO2 (R00431, EC 4.1.1.32). Catalysed by phosphoenolpyruvate carboxykinase (GTP): 107364458, 107368523. Alternatively: ITP + Oxaloacetate <=> IDP + Phosphoenolpyruvate + CO2 (R00726, EC 4.1.1.32). Catalysed by phosphoenolpyruvate carboxykinase (GTP): 107364458, 107368523.
(2) Phosphoenolpyruvate <=> 2-Phospho-D-glycerate. Reaction R00658 (Eno), as in step 9 of module M00001.
(3) 2-Phospho-D-glycerate <=> 3-Phospho-D-glycerate. Reaction R01518 (107364420), as in step 8 of module M00001.
(4) 3-Phospho-D-glycerate <=> 3-Phospho-D-glyceroyl phosphate. Reaction R01512 (Pgk), as in step 7 of module M00001.
(5) 3-Phospho-D-glyceroyl phosphate <=> D-Glyceraldehyde 3-phosphate. Reaction R01061 (107368123), as in step 6 of module M00001.
(6) D-Glyceraldehyde 3-phosphate <=> Glycerone phosphate. Reaction R01015 (Tpi), as in step 5 of module M00001.
(7) Glycerone phosphate + D-Glyceraldehyde 3-phosphate <=> D-Fructose 1,6-bisphosphate. Reaction R01068 (107361704, 107370623, 107370624), as in step 4 of module M00001.
(8) D-Fructose 1,6-bisphosphate => D-Fructose 6-phosphate. D-Fructose 1,6-bisphosphate + H2O <=> D-Fructose 6-phosphate + Orthophosphate (R00762, EC 3.1.3.11). Catalysed by fructose-1,6-bisphosphatase I: fbp (107367471).

[Pyruvate oxidation, pyruvate => acetyl-CoA (module M00307, complete in this genome)]
(1) Pyruvate + Thiamin diphosphate => 2-(alpha-Hydroxyethyl)thiamine diphosphate. Pyruvate + Thiamin diphosphate <=> 2-(alpha-Hydroxyethyl)thiamine diphosphate + CO2 (R00014, EC 1.2.4.1). Catalysed by pyruvate dehydrogenase E1 component subunit alpha: 107360015; pyruvate dehydrogenase E1 component subunit beta: 107369161.
(2) 2-(alpha-Hydroxyethyl)thiamine diphosphate + Enzyme N6-(lipoyl)lysine <=> [Dihydrolipoyllysine-residue acetyltransferase] S-acetyldihydrolipoyllysine + Thiamin diphosphate (R03270, EC 1.2.4.1). Catalysed by pyruvate dehydrogenase E1 component subunit alpha: 107360015; pyruvate dehydrogenase E1 component subunit beta: 107369161.
(3) [Dihydrolipoyllysine-residue acetyltransferase] S-acetyldihydrolipoyllysine <=> Acetyl-CoA + Enzyme N6-(dihydrolipoyl)lysine. Acetyl-CoA + Enzyme N6-(dihydrolipoyl)lysine <=> CoA + [Dihydrolipoyllysine-residue acetyltransferase] S-acetyldihydrolipoyllysine (R02569, EC 2.3.1.12). Catalysed by pyruvate dehydrogenase E2 component (dihydrolipoyllysine-residue acetyltransferase): muc (107364045).
* Alternative to steps 1-3: Pyruvate => Acetyl-CoA. Pyruvate + CoA + NAD+ <=> Acetyl-CoA + CO2 + NADH + H+ (R00209, EC 1.2.1.104). Catalysed by pyruvate dehydrogenase E1 component subunit alpha: 107360015; pyruvate dehydrogenase E1 component subunit beta: 107369161; dihydrolipoyl dehydrogenase: 107363729; pyruvate dehydrogenase E2 component (dihydrolipoyllysine-residue acetyltransferase): muc.
(4) Enzyme N6-(dihydrolipoyl)lysine <=> Enzyme N6-(lipoyl)lysine. Enzyme N6-(dihydrolipoyl)lysine + NAD+ <=> Enzyme N6-(lipoyl)lysine + NADH + H+ (R07618, EC 1.8.1.4). Catalysed by dihydrolipoyl dehydrogenase: 107363729.

[Further reactions]
* alpha-D-Glucose <=> beta-D-Glucose (R01602, EC 5.1.3.3). Catalysed by aldose 1-epimerase: 107371856, 107371462.
* beta-D-Glucose => beta-D-Glucose 6-phosphate. ATP + beta-D-Glucose <=> ADP + beta-D-Glucose 6-phosphate (R01600, EC 2.7.1.1). Catalysed by hexokinase: 107360746, 107367269.
* beta-D-Glucose <=> beta-D-Glucose 6-phosphate. beta-D-Glucose + ADP <=> beta-D-Glucose 6-phosphate + AMP (R09086, EC 2.7.1.147). Catalysed by ADP-dependent glucokinase: 107361191.
* alpha-D-Glucose 6-phosphate => alpha-D-Glucose. alpha-D-Glucose 6-phosphate + H2O <=> alpha-D-Glucose + Orthophosphate (R01788, EC 3.1.3.9). Catalysed by glucose-6-phosphatase: G6P (107369671).
* alpha-D-Glucose 6-phosphate <=> beta-D-Glucose 6-phosphate (R02739, EC 5.3.1.9). Catalysed by glucose-6-phosphate isomerase: Pgi.
* alpha-D-Glucose 6-phosphate <=> beta-D-Fructose 6-phosphate (R02740, EC 5.3.1.9). Catalysed by glucose-6-phosphate isomerase: Pgi.
* 2,3-Bisphospho-D-glycerate => 2-Phospho-D-glycerate. 2,3-Bisphospho-D-glycerate + H2O <=> 2-Phospho-D-glycerate + Orthophosphate (R09532, EC 3.1.3.80). Catalysed by multiple inositol-polyphosphate phosphatase / 2,3-bisphosphoglycerate 3-phosphatase: 107370859, 107370866.
* Acetate => Acetyl-CoA. ATP + Acetate + CoA <=> AMP + Diphosphate + Acetyl-CoA (R00235, EC 6.2.1.1). Catalysed by acetyl-CoA synthetase: AcCoAS (107364095).
* Acetaldehyde <=> Acetate. Acetaldehyde + NAD+ + H2O <=> Acetate + NADH + H+ (R00710, EC 1.2.1.3). Catalysed by aldehyde dehydrogenase (NAD+): 107368540, 107368714, 107368752; aldehyde dehydrogenase family 7 member A1: Aldh7A1 (107369629).
* Acetaldehyde <=> Acetate. Acetaldehyde + NADP+ + H2O <=> Acetate + NADPH + H+ (R00711, EC 1.2.1.5). Catalysed by aldehyde dehydrogenase (NAD(P)+): 107360456.
* Ethanol <=> Acetaldehyde. Ethanol + NAD+ <=> Acetaldehyde + NADH + H+ (R00754, EC 1.1.1.1). Catalysed by S-(hydroxymethyl)glutathione dehydrogenase / alcohol dehydrogenase: 107369625, Fdh (107368312).
* D-Glucose 1-phosphate <=> alpha-D-Glucose 6-phosphate (R00959, EC 5.4.2.2). Catalysed by phosphoglucomutase: Pgm1 (107361267); phosphoglucomutase / phosphopentomutase: Pgm2a (107362800).

[Other genes on the map]
* 107364902: pyruvate dehydrogenase protein X component, mitochondrial [K13997]

[Modules complete in this genome]
* Glycolysis, core module involving three-carbon compounds (M00002)
* Gluconeogenesis, oxaloacetate => fructose-6P (M00003)
* Glycolysis (Embden-Meyerhof pathway), glucose => pyruvate (M00001)
* Pyruvate oxidation, pyruvate => acetyl-CoA (M00307)
